Entner-Doudoroff pathway in Enhydrobacter bin 2004

Genome GCF_030246845.1 (Alphaproteobacteria); 1 of 1 orthologous groups present.

- Eda, 2-keto-3-deoxy-6-phosphogluconate aldolase (COG0800; EC 4.1.2.14): OJF58_RS23430 (WP_300780273.1, 212 aa)
